phaeogem Pylaiella littoralis: arsenate detoxification I
Organism: Pylaiella littoralis
3 reactions and 5 genes.

1. ATPase-coupled arsenite transmembrane transporter
   ATP [cytosol] + an arsenite-[ArsD arsenite metallochaperone] complex [cytosol] + 4 H2O [cytosol] -> ADP [cytosol] + phosphate [cytosol] + arsenous acid [extracellular] + an [ArsD arsenite metallochaperone] [cytosol] + H+ [cytosol]
   Genes: (P_littoralis_Contig717_18_3) or (P_littoralis_Contig138_66_1) or (P_littoralis_Contig200_3_2)

2. arsenate reductase (glutaredoxin)
   arsenate + glutathione + a reduced glutaredoxin + 2 H+ -> arsenous acid + a [glutaredoxin]-glutathione disulfide + H2O  (cytosol)
   Genes: (P_littoralis_Contig326_50_2) or (P_littoralis_Contig42_166_2)

3. RXN-21019
   arsenous acid + 3 glutathione -> arsenic triglutathione + 3 H2O  (cytosol)